MapMan bin: Coenzyme metabolism > tetrapyrrol biosynthesis > uroporphyrinogen III formation > uroporphyrinogen III synthase
Species: Micromonas commoda
Database: MapMan bin assignment (PLAZA 5.0)
Identifier: 7.12.2.3
Parent bin: Coenzyme metabolism > tetrapyrrol biosynthesis > uroporphyrinogen III formation

Genes assigned to this bin (1):
- MCO15G161
